Organism: Aedes aegypti. Proteins placed by automatic annotation (unreviewed entries).

Member: alkylglycerone-phosphate synthase (EC 2.5.1.26). Genes: A0A0N8ES99, 5569642 (A0A1S4FHI7), 5569640 (A0A1S4FHU1), 5573336 (A0A6I8TKT5)
  a long chain fatty alcohol + a 1-acylglycerone 3-phosphate = a 1-O-alkylglycerone 3-phosphate + a long-chain fatty acid + H(+) [RHEA:36171]

Pathway: ether lipid biosynthesis (glycerolipid metabolism) in Aedes aegypti.
